Phosphatidylethanolamine biosynthesis in Drosophila navojoa

Class: Phospholipid metabolism. Proteins placed by automatic annotation (unreviewed entries).

Sub-pathway: phosphatidylethanolamine from CDP-diacylglycerol
Step 2 of 2: phosphatidylserine decarboxylase (EC 4.1.1.65). Genes: AWZ03_008519 (A0A484B8W6)
  a 1,2-diacyl-sn-glycero-3-phospho-L-serine + H(+) = a 1,2-diacyl-sn-glycero-3-phosphoethanolamine + CO2 [RHEA:20828]

Not placed at a step:
Other members. Genes: AWZ03_007917 (A0A484BBG4)
